Ethanolamine degradation in Kushneria konosiri

Class: Amine and polyamine degradation. Proteins placed by automatic annotation (unreviewed entries).

Member: ethanolamine ammonia-lyase (EC 4.3.1.7). Genes: eutC (B9G99_14385, A0A2Z2H966), eutB (B9G99_14380, A0A2Z2HF78)
  ethanolamine = acetaldehyde + NH4(+) [RHEA:15313]
